Carbohydrate metabolism
Solanum lycopersicum, MapMan bin assignment (PLAZA 5.0)

Identifier: 3
Child terms with annotated genes: Carbohydrate metabolism > sucrose metabolism (57); Carbohydrate metabolism > gluconeogenesis (6); Carbohydrate metabolism > fermentation (10); Carbohydrate metabolism > plastidial glycolysis (17); Carbohydrate metabolism > nucleotide sugar biosynthesis (70); Carbohydrate metabolism > starch metabolism (53); Carbohydrate metabolism > trehalose metabolism (11); Carbohydrate metabolism > oligosaccharide metabolism (9); Carbohydrate metabolism > sorbitol metabolism (2); Carbohydrate metabolism > mannose metabolism (8); Carbohydrate metabolism > galactose metabolism (1); Carbohydrate metabolism > ribose metabolism (1); Carbohydrate metabolism > oxidative pentose phosphate pathway (19)

Carbohydrate metabolism > sucrose metabolism (57):
LOC101262700 LOC101256649 LOC543710 Solyc10g085360.3 HXK4 LOC101263844 LOC101264195 GPI LOC101252138 LOC101251950 Solyc10g008980.4 Solyc03g083910.5 LOC101266629 FRK3 LOC100134879 Solyc04g011510.4 LOC101261091 LOC101267885 SUS4 sps hxk1 Solyc09g010080.3 LOC101055573 Wiv-1 FBA8
Solyc01g010350.4 lin9 LIN7 LOC101249034 Frk1 Solyc12g008510.2 LOC543961 LOC101253328 Solyc10g085650.2 Solyc02g081300.3 FRK4 FBA6 Solyc11g045110.3 FRK2 FBA7 LOC101255377 LOC101268695 LOC101267720 LOC101248935 Solyc10g085640.1 SUT2 sus3 LOC101248735 LOC101253902 LIN8
LOC101254309 LOC101055611 LOC101255835 LOC101250892 LOC778279 Hxk2 LOC101254703

Carbohydrate metabolism > gluconeogenesis (6):
- LOC101255037 (pyruvate, phosphate dikinase regulatory protein 1, chloroplastic)
- LOC101262700 (fructose-1,6-bisphosphatase, cytosolic)
- LOC101266629 (fructose-1,6-bisphosphatase, cytosolic)
- LOC101267346 (pyruvate, phosphate dikinase, chloroplastic)
- LOC543812 (phosphoenolpyruvate carboxykinase)
- Solyc12g088160.3

Carbohydrate metabolism > fermentation (10):
- ADH2 (alcohol dehydrogenase)
- ALDH2B7a (aldehyde dehydrogenase family 2 member B7a)
- ldh1 (L-lactate dehydrogenase)
- ldh2 (L-lactate dehydrogenase)
- LOC101246495 (pyruvate decarboxylase 1)
- LOC101247173 (pyruvate decarboxylase 1-like)
- LOC101254910 (pyruvate decarboxylase 2)
- LOC101256911 (pyruvate decarboxylase 1)
- LOC101257095 (benzaldehyde dehydrogenase, mitochondrial-like)
- LOC101261114 (alcohol dehydrogenase 1)

Carbohydrate metabolism > plastidial glycolysis (17):
- LOC101263236 (pyruvate kinase isozyme G, chloroplastic)
- LOC101268243 (ATP-dependent 6-phosphofructokinase 5, chloroplastic)
- FBA2 (fructose-bisphosphate aldolase)
- FBA1 (fructose-bisphosphate aldolase 1)
- LOC101262183 (plastidial pyruvate kinase 2)
- FBA3 (fructose-bisphosphate aldolase)
- LOC101256813 (glyceraldehyde-3-phosphate dehydrogenase GAPCP1, chloroplastic)
- LOC101245938 (ATP-dependent 6-phosphofructokinase 5, chloroplastic-like)
- LOC101264821 (fructose-bisphosphate aldolase 3, chloroplastic)
- LOC101246286 (triosephosphate isomerase, chloroplastic)
- LOC101267392 (enolase 1, chloroplastic)
- LOC101261160 (pyruvate kinase isozyme A, chloroplastic)
- LOC101253805 (phosphoglycerate kinase, chloroplastic)
- LOC101259587 (pyruvate kinase isozyme A, chloroplastic)
- Solyc10g054870.3
- Solyc04g072800.4
- LOC101265817 (2,3-bisphosphoglycerate-dependent phosphoglycerate mutase 1)

Carbohydrate metabolism > nucleotide sugar biosynthesis (70):
LOC101249937, LOC101245341, LOC101257677, LOC101267862, LOC101260254, LOC101246662, LOC101248505, LOC101257102, LOC101250671, LOC101260589, LOC101266358, LOC101245851, Solyc02g088690.4, LOC101266745, Solyc09g005810.4, LOC101249663, Solyc09g031880.3, LOC101260112, LOC101258224, MIOX, LOC101249670, LOC101258487, Solyc01g091200.4, LOC101244819, LOC101265809,
LOC101254509, LOC101248982, LOC101254427, LOC101250610, LOC101266709, Solyc01g066700.4, LOC101255354, LOC101253202, LOC101257808, LOC101247451, LOC101261402, Solyc09g009780.4, LOC101252141, LOC101251942, LOC101261233, GMP, LOC101251855, LOC101248179, Solyc10g085920.3, LOC101258640, LOC101256973, Solyc02g067080.4, Solyc12g099480.2, LOC101258193, Solyc12g006410.3,
Solyc11g006570.3, Solyc09g092330.3, LOC101256102, LOC101244155, Solyc02g068530.4, Solyc09g005530.3, Solyc03g114860.4, LOC101257145, LOC101265133, Solyc06g062430.3, LOC101253371, LOC101263507, Solyc07g043550.3, LOC101245594, LOC101266574, LOC101259257, LOC138337012, LOC101247010, LOC543938, LOC101259608

Carbohydrate metabolism > starch metabolism (53):
AGP-S2 AgpL1 agpL3 BAM1 bmy3 GBSS1 GPI1 GWD LOC100316881 LOC100316882 LOC101244113 LOC101248295 LOC101249741 LOC101250336 LOC101250886 LOC101250983 LOC101252941 LOC101253841 LOC101254670 LOC101254994 LOC101255049 LOC101255492 LOC101257661 LOC101258151 LOC101259221
LOC101260965 LOC101261407 LOC101261874 LOC101263849 LOC101265150 LOC101266501 LOC101267287 LOC101268012 LOC101268420 LOC543968 MFP1 pGlcT1 PHO1a ptpkis1 Solyc01g010470.2 Solyc02g066950.4 Solyc04g078930.4 Solyc06g009220.4 Solyc06g050230.4 Solyc08g007130.4 Solyc08g015670.4 Solyc08g077530.3 Solyc11g008040.3 Solyc11g008050.1 Solyc12g011120.3
Solyc12g062250.2 Solyc12g062260.2 Solyc12g094570.1

Carbohydrate metabolism > trehalose metabolism (11):
- LOC101253379 (probable trehalose-phosphate phosphatase D)
- LOC101247646 (probable trehalose-phosphate phosphatase F)
- Solyc03g007290.4
- LOC101263696 (probable trehalose-phosphate phosphatase J)
- Solyc03g083960.3
- LOC100134910 (trehalose-phosphate synthase 1)
- LOC101255062 (alpha,alpha-trehalose-phosphate synthase [UDP-forming] 1-like)
- Solyc04g072920.4
- Solyc05g051880.4
- Solyc06g060600.3
- LOC101244979 (probable trehalase)

Carbohydrate metabolism > oligosaccharide metabolism (9):
- LOC101266532 (probable galactinol--sucrose galactosyltransferase 6)
- GolS-1 (UDP-galactose:myo-inositol galactosyltransferase)
- LOC101262300 (galactinol--sucrose galactosyltransferase-like)
- SIP (alkaline alpha-galactosidase seed imbibition protein)
- GolS2 (galactinol synthase)
- LOC101257623 (galactinol--sucrose galactosyltransferase)
- LOC101244339 (galactinol synthase 2-like)
- LOC101263843 (stachyose synthase)
- LOC101261450 (galactinol synthase 1)

Carbohydrate metabolism > sorbitol metabolism (2):
- LOC101248625 (NADP-dependent D-sorbitol-6-phosphate dehydrogenase)
- SDH (sorbitol related enzyme)

Carbohydrate metabolism > mannose metabolism (8):
- LOC101267404 (uncharacterized LOC101267404)
- LOC101265246 (mannose-6-phosphate isomerase 1-like)
- LOC101248625 (NADP-dependent D-sorbitol-6-phosphate dehydrogenase)
- LOC101258283 (haloacid dehalogenase-like hydrolase domain-containing protein Sgpp)
- LOC101258396 (haloacid dehalogenase-like hydrolase domain-containing protein Sgpp)
- LOC101256451 (mannose-6-phosphate isomerase 1-like)
- LOC101245863 (haloacid dehalogenase-like hydrolase domain-containing protein Sgpp)
- LOC101259144 (uncharacterized LOC101259144)

Carbohydrate metabolism > galactose metabolism (1):
LOC101267552

Carbohydrate metabolism > ribose metabolism (1):
- LOC101251203 (ribokinase)

Carbohydrate metabolism > oxidative pentose phosphate pathway (19):
- LOC101244165 (probable 6-phosphogluconolactonase 4, chloroplastic)
- LOC101245299 (transketolase, chloroplastic)
- LOC101249507 (glucose-6-phosphate 1-dehydrogenase, cytoplasmic isoform)
- LOC101251315 (transketolase, chloroplastic-like)
- LOC101253589 (glucose-6-phosphate 1-dehydrogenase, chloroplastic)
- LOC101258470 (glucose-6-phosphate 1-dehydrogenase, chloroplastic)
- LOC101258494 (inactive glucose-6-phosphate 1-dehydrogenase 4, chloroplastic)
- LOC101259276 (probable 6-phosphogluconolactonase 2)
- LOC101262009 (ribulose-phosphate 3-epimerase, cytoplasmic isoform)
- LOC101262229 (probable 6-phosphogluconolactonase 4, chloroplastic)
- LOC101263001 (6-phosphogluconate dehydrogenase, decarboxylating 3, chloroplastic)
- LOC101263711 (probable 6-phosphogluconolactonase 4, chloroplastic)
- LOC101264118 (probable 6-phosphogluconolactonase 1)
- LOC101264255 (probable ribose-5-phosphate isomerase 3, chloroplastic)
- Solyc04g005160.3
- Solyc05g008370.2
- Solyc05g010260.4
- Solyc05g050970.4
- TAL (transaldolase)
